Organism: Hemiprocne comata. Proteins placed by automatic annotation (unreviewed entries).

Member: ribonucleoside-diphosphate reductase (EC 1.17.4.1). Genes: Rrm1 (HEMCOM_R01620, A0A7K9CU62)
  a 2'-deoxyribonucleoside 5'-diphosphate + [thioredoxin]-disulfide + H2O = a ribonucleoside 5'-diphosphate + [thioredoxin]-dithiol [RHEA:23252]

Pathway: DNA replication (genetic information processing) in Hemiprocne comata.
